EMBL GEMs Ferrimicrobium acidiphilum DSM 19497: Citric Acid Cycle
Organism: Ferrimicrobium acidiphilum DSM 19497
11 reactions and 14 genes.
The model file names no subsystems; reactions are grouped by the subsystem or pathway that their identifiers have in BiGG, VMH, KEGG or MetaCyc, so a group may be only a fragment of its pathway.

1. Oxoglutarate dehydrogenase (dihydrolipoamide S-succinyltransferase) (AKGDb), EC 2.3.1.61
   CoA + S Succinyldihydrolipoamide => Succinyl-CoA + Dihydrolipoamide  (cytosol)
   Genes: WP_035388097.1

2. Succinyl-CoA synthetase (ADP-forming) (SUCOAS), EC 6.2.1.5
   ATP + CoA + Succinate <=> ADP + Phosphate + Succinyl-CoA  (cytosol)
   Genes: sucC [WP_035389807_1] and sucD [WP_035389809_1]

3. Fumarate reductase (FRD2)
   Fumarate + Menaquinol 8 => Menaquinone 8 + Succinate  (cytosol)
   Genes: FEAC_RS08925 [WP_035389792_1] and sdhD [WP_035390442_1] and WP_081901120.1 and WP_081901172.1

4. Fumarate reductase (FRD3), EC 1.3.99.1
   2-Demethylmenaquinol 8 + Fumarate => 2-Demethylmenaquinone 8 + Succinate  (cytosol)
   Genes: FEAC_RS08925 [WP_035389792_1] and sdhD [WP_035390442_1] and WP_081901120.1 and WP_081901172.1

5. Fumarase (FUM), EC 4.2.1.2
   Fumarate + H2O <=> L-Malate  (cytosol)
   Genes: FEAC_RS03170 [WP_035388600_1]

6. Malate dehydrogenase (MDH), EC 1.1.1.37
   L-Malate + NAD+ <=> H+ + NADH + Oxaloacetate  (cytosol)
   Genes: FEAC_RS06300 [WP_035390992_1]

7. Citrate synthase (CS), EC 2.3.3.3
   Acetyl-CoA + H2O + Oxaloacetate => Citrate + CoA + H+  (cytosol)
   Genes: FEAC_RS03440 [WP_035388644_1]

8. Aconitase (ACONT), EC 4.2.1.3
   Citrate <=> Isocitrate  (cytosol)
   Genes: FEAC_RS10775 [WP_035390296_1]

9. Isocitrate dehydrogenase (NADP) (ICDHyr), EC 1.1.1.42
   Isocitrate + NADP+ <=> 2-Oxoglutarate + CO2 + NADPH  (cytosol)
   Genes: icd [WP_035390994_1]

10. 2 oxoglutarate decarboxylase (OXGDC), EC 4.1.1.71
   2-Oxoglutarate + H+ => CO2 + Succinic semialdehyde  (cytosol)
   Genes: WP_035390593.1 or WP_081901170.1

11. Succinate dehydrogenase (SUCD1), EC 1.3.5.1
   FADH2 + Fumarate => FAD + Succinate  (cytosol)
   Genes: FEAC_RS08925 [WP_035389792_1] and sdhD [WP_035390442_1] and WP_081901120.1 and WP_081901172.1

Genes: FEAC_RS10775, WP_035388097.1, FEAC_RS03440, FEAC_RS08925, sdhD, WP_081901120.1, WP_081901172.1, FEAC_RS03170, icd, FEAC_RS06300, WP_035390593.1, WP_081901170.1, sucC, sucD